Organism: Chlamydia pneumoniae CWL029, genome GCF_000008745.1 (Chlamydiota); 10 of 21 orthologous groups of one pathway present.

- TufA, Translation elongation factor EF-Tu, a GTPase (COG0050): CPN_RS00370 (WP_010882724.1, 394 aa)
- Pth, Peptidyl-tRNA hydrolase (COG0193; EC 3.1.1.29): CPN_RS04895 (WP_010883585.1, 180 aa)
- PrfA, Protein chain release factor RF1 (COG0216): CPN_RS00575 (WP_010882763.1, 357 aa)
- Efp, Translation elongation factor P (EF-P)/translation initiation factor 5A (eIF-5A) (COG0231): CPN_RS00940 (WP_010882835.1, 185 aa), CPN_RS04610 (WP_010883530.1, 190 aa)
- Tsf, Translation elongation factor EF-Ts (COG0264): CPN_RS03575 (WP_010883335.1, 282 aa)
- InfC, Translation initiation factor IF-3 (COG0290): CPN_RS05110 (WP_010883623.1, 186 aa)
- InfA, Translation initiation factor IF-1 (COG0361): CPN_RS00360 (WP_010882723.1, 73 aa)
- FusA, Translation elongation factor EF-G, a GTPase (COG0480): CPN_RS02790 (WP_010883188.1, 694 aa)
- InfB, Translation initiation factor IF-2, a GTPase (COG0532): CPN_RS01625 (WP_010882965.1, 890 aa)
- PrfB, Protein chain release factor PrfB (COG1186): CPN_RS02920 (WP_010883214.1, 369 aa)
Not found in this genome: SUI1 (COG0023), SUI2 (COG1093), GCD2 (COG1184), eRF1 (COG1503), GCD7 (COG1601), TIF6 (COG1976), EFB1 (COG2092), SelB (COG3276), PrfC (COG4108), TEF1 (COG5256), GCD11 (COG5257)

Pathway or system: Translation factors.
